Murein Biosynthesis in Ochrovirga pacifica S85
Subsystem of EMBL GEMs Ochrovirga pacifica S85, a genome-scale metabolic model of Ochrovirga pacifica S85. It holds 9 reactions and 4 genes.
The model file names no subsystems; reactions are grouped by the subsystem or pathway that their identifiers have in BiGG, VMH, KEGG or MetaCyc, so a group may be only a fragment of its pathway.

reaction | equation | compartment | EC | gene rule | PMID
Murein D,D-carboxypeptidase (murein5p3p) (periplasm) | H2O + Two linked disacharide pentapeptide and tripeptide murein units (uncrosslinked, middle of chain) -> D-Alanine + Two linked disacharide tetrapeptide and tripeptide murein units (uncrosslinked, middle of chain) | periplasm | 3.4.16.4 | - | -
Murein polymerizing transglycosylase | 2 Undecaprenyl-diphospho-N-acetylmuramoyl-(N-acetylglucosamine)-L-ala-D-glu-meso-2,6-diaminopimeloyl-D-ala-D-ala [cytosol] -> 2 H+ [cytosol] + 2 Undecaprenyl diphosphate [cytosol] + Two linked disacharide pentapeptide murein units (uncrosslinked, middle of chain) [periplasm] | several | - | WP_010134526.1 or WP_010135460.1 or WP_033194644.1 | -
Murein crosslinking transpeptidase 1A:(A2pm->D-ala) (periplasm) | Two linked disacharide pentapeptide murein units (uncrosslinked, middle of chain) -> D-Alanine + Two disacharide linked murein units, pentapeptide crosslinked tetrapeptide (A2pm->D-ala) (middle of chain) | periplasm | - | WP_010137100.1 | -
Murein D,D-carboxypeptidase (murein5px4p) (periplasm) | H2O + Two disacharide linked murein units, pentapeptide crosslinked tetrapeptide (A2pm->D-ala) (middle of chain) -> D-Alanine + Two disacharide linked murein units, tetrapeptide corsslinked tetrapeptide (A2pm->D-ala) (middle of chain) | periplasm | 3.4.16.4 | - | -
Murein crosslinking transpeptidase 1B:(A2pm->A2pm) (periplasm) | Two linked disacharide pentapeptide murein units (uncrosslinked, middle of chain) -> D-Alanyl-D-alanine + Two disacharide linked murein units, pentapeptide corsslinked tripeptide (A2pm->A2pm) (middle of chain) | periplasm | - | WP_010137100.1 | -
Murein L,D-carboxypeptidase (murein5px3p) (periplasm) | H2O + Two disacharide linked murein units, pentapeptide corsslinked tripeptide (A2pm->A2pm) (middle of chain) -> D-Alanyl-D-alanine + Two disacharide linked murein units, tripeptide crosslinked tripeptide (A2pm->A2pm) (middle of chain) | periplasm | 3.4.17.13 | - | -
Murein polymerizing transglycosylase 2 (three linked units) | Undecaprenyl-diphospho-N-acetylmuramoyl-(N-acetylglucosamine)-L-ala-D-glu-meso-2,6-diaminopimeloyl-D-ala-D-ala [cytosol] + Two linked disacharide pentapeptide murein units (uncrosslinked, middle of chain) [periplasm] -> H+ [cytosol] + Undecaprenyl diphosphate [cytosol] + Three linked disacharide pentapeptide murein units (uncrosslinked, middle of chain) [periplasm] | several | - | WP_010134526.1 | -
Murein crosslinking transpeptidase 1A:(A2pm->D-ala) (periplasm) | Three linked disacharide pentapeptide murein units (uncrosslinked, middle of chain) -> 2 D-Alanine + Three disacharide linked murein units (pentapeptide crosslinked tetrapeptide (A2pm->D-ala) tetrapeptide corsslinked tetrapeptide (A2pm->D-ala)) (middle of chain) | periplasm | - | WP_010137100.1 | -
Murein D,D-carboxypeptidase (murein5px4px4p) (periplasm) | H2O + Three disacharide linked murein units (pentapeptide crosslinked tetrapeptide (A2pm->D-ala) tetrapeptide corsslinked tetrapeptide (A2pm->D-ala)) (middle of chain) -> D-Alanine + Three disacharide linked murein units (tetrapeptide crosslinked tetrapeptide (A2pm->D-ala) & tetrapeptide corsslinked tetrapeptide (A2pm->D-ala)) (middle of chain) | periplasm | 3.4.16.4 | - | -